Cell cycle organisation > germline development > gamete fusion > gamete membrane fusogen (HAP2)
Lotus japonicus, MapMan bin assignment (PLAZA 5.0)

Identifier: 13.7.2.1
Parent bin: Cell cycle organisation > germline development > gamete fusion

Genes assigned to this bin (1):
- Lj2g0017844
